phospholipid remodeling (phosphatidylcholine, yeast)

Organism: Kalanchoe laxiflora
Source: KlaxifloraCyc enzyme list, placed on PMN pathways by enzyme name (computationally predicted pathway/genome database)

Reaction steps:
1. 1,2-dipalmitoyl-phosphatidylcholine + H2O => 1-16:0-2-lysophosphatidylcholine + palmitate + H+ (EC 3.1.1.4; RXN-15065)
   no enzyme is linked to this step in the database
   follows step 2
2. 1-16:0-2-lysophosphatidylcholine + palmitoyl-CoA <=> 1,2-dipalmitoyl-phosphatidylcholine + coenzyme A (EC 2.3.1.23; RXN-15066)
   no enzyme is linked to this step in the database
   follows step 3
3. a phosphatidylcholine + a 1,2-diacyl-sn-glycerol => a triacyl-sn-glycerol + a 2-lysophosphatidylcholine (EC 2.3.1.158; RXN-1641)
   enzyme: Phospholipid:diacylglycerol acyltransferase, encoded by Kalax.0081s0031, Kalax.0096s0002, Kalax.0345s0055, Kalax.0171s0049, Kalax.1232s0003, Kalax.0097s0072, Kalax.0028s0066, Kalax.0797s0009

Genes (8): Kalax.0081s0031, Kalax.0096s0002, Kalax.0345s0055, Kalax.0171s0049, Kalax.1232s0003, Kalax.0097s0072, Kalax.0028s0066, Kalax.0797s0009

Identifier: PWY-7416
Pathway class: Phosphatidylcholine Biosynthesis
Linked pathways: 1,2-dipalmitoyl-phosphatidylcholine -> phosphatidylcholine biosynthesis V
Evidence in the reference record: experimental
References: PMID 22345606, 14321173, 31173, 14413818, 17726007, 16339082, 22090344, 19608739, 7871882, 16135509, 16267052, 20332534, 9930410, 15588229

Summary (from the reference record of this pathway):
The homeostasis of glycerophospholipids constitutes an indispensable element for buildup, maintenance and component dynamics of cell membranes in all organisms. The many different phospholipid molecular species found in yeast basically vary in their composition of fatty acids esterified to the sn-1 and sn-2 position of a phosphorylated glycerol and a head group which can either be a choline, ethanolamine, L-serine, myo-inositol or the one phospholipid without a head group, i.e. phosphatidate (for example 1-18:1-2-18:1-phosphatidylethanolamine) [PMID 14321173, 22345606]. After the de novo synthesis of phospholipids in the Kennedy pathway (see diacylglycerol and triacylglycerol biosynthesis, phosphatidylcholine biosynthesis I) glycerophospholipids can be degraded (see triacylglycerol degradation, phospholipids degradation) and remodeled (this pathway; see also phospholipid remodeling (phosphatidylethanolamine) and phospholipid remodeling (phosphatidate)). The latter has been proposed by William E.M. Lands [PMID 14413818] who describes in the eponymous 'Lands cycle' a de-acylation-re-acylation process of phospholipids typically characterized by saturated acyl chains at the sn-1 and unsaturated acyl chains at the sn-2 position [PMID 7871882].

This remodeling process starts with the de-acylation at the sn-2 position of phospholipids catalyzed by phospholipases (e.g. phospholipase A2) generating the corresponding lyso-phospholipids. The resulting lyso-phospholipids represent the substrates for acyl-CoA dependent lyso-phospholipid acyltransferases or phospholipid transacylases which can re-acylate the sn-2 position. Generally, the Lands cycle constitutes an exchange of fatty acids at the sn-2 position which is an substantial factor in the maintenance of the homeostasis of phospholipids [PMID 17010666]. This de- and re-acylation process translates into many physiological functions, for example increasing membrane fluidity through a higher percentage of unsaturated acyl chains, re-esterification of exogenous lyso-phospholipids [PMID 17726007], buffering excess toxic fatty acids [PMID 22090344, 19608739] and maintenance of the intrinsic membrane curvature necessary to preserve membrane integrity [PMID 16339082, 31173].

In the phosphatidylcholine remodeling pathway the de-acylation of 1,2-dipalmitoyl-phosphatidylcholine is catalyzed by the phospholipase A2 activity of the triacylglycerol lipase TGL4p [PMID 16135509, 16267052, 20332534] whereas the re-acylation of 1-16:0-2-lysophosphatidylcholine is carried out by the acyl-CoA dependent lyso-phosphatidylcholine acyltransferase (TAZ1p) [PMID 9930410, 15588229]. Phosphatidylcholine (PC) is a very dominant phospholipid species in membranes of most eukaryotic organisms [PMID 17010666] and as such its homeostasis must be under a very tight control to ensure the proper functioning of cell membranes [PMID 16339082].
